Pathway: Glutathione metabolism - Guyparkeria halophila
KEGG pathway ghl00480
Organism: Guyparkeria halophila (Prokaryotes > Bacteria > other Gammaproteobacteria > Guyparkeria)
The steps and any description are KEGG's general ones. This genome's genes are matched to them by orthology.
Class: Metabolism > Metabolism of other amino acids

[Glutathione biosynthesis, glutamate => glutathione (module M00118, complete in this genome)]
Step 1: L-Glutamate => gamma-L-Glutamyl-L-cysteine. ATP + L-Glutamate + L-Cysteine <=> ADP + Orthophosphate + gamma-L-Glutamyl-L-cysteine (R00894, EC 6.3.2.2). Catalysed by glutamate---cysteine ligase: gshA (GM160_00875).
Step 2: gamma-L-Glutamyl-L-cysteine => Glutathione. ATP + gamma-L-Glutamyl-L-cysteine + Glycine <=> ADP + Orthophosphate + Glutathione (R00497, EC 6.3.2.3). Catalysed by glutathione synthase: gshB (GM160_00870).

[Further reactions]
  NADPH + Glutathione disulfide => NADP+ + Glutathione. 2 Glutathione + NADP+ <=> Glutathione disulfide + NADPH + H+ (R00115, EC 1.8.1.7). Catalysed by glutathione reductase (NADPH): gorA (GM160_00345).
  Glutathione => Cys-Gly + L-Glutamate. Glutathione + H2O <=> Cys-Gly + L-Glutamate (R00494, EC 3.4.19.13). Catalysed by gamma-glutamyltranspeptidase / glutathione hydrolase: ggt (GM160_01155).
  Cys-Gly => Glycine + L-Cysteine. Cys-Gly + H2O <=> L-Cysteine + Glycine (R00899, EC 3.4.11.1, 3.4.11.2). Catalysed by leucyl aminopeptidase: GM160_09470; aminopeptidase N: pepN (GM160_06490).
  Glutathione + L-Amino acid => (5-L-Glutamyl)-L-amino acid + Cys-Gly. Glutathione + L-Amino acid <=> Cys-Gly + (5-L-Glutamyl)-L-amino acid (R01262, EC 2.3.2.2). Catalysed by gamma-glutamyltranspeptidase / glutathione hydrolase: ggt.
  RX + Glutathione => R-S-Glutathione. RX + Glutathione <=> Halide + R-S-Glutathione (R03522, EC 2.5.1.18). Catalysed by glutathione S-transferase: GM160_04535, GM160_04680.
  R-S-Glutathione => R-S-Cysteinylglycine + L-Glutamate. R-S-Glutathione + H2O <=> R-S-Cysteinylglycine + L-Glutamate (R03916, EC 2.3.2.2). Catalysed by gamma-glutamyltranspeptidase / glutathione hydrolase: ggt.
  R-S-Cysteinylglycine => S-Substituted L-cysteine + Glycine. R-S-Cysteinylglycine + H2O <=> S-Substituted L-cysteine + Glycine (R04951, EC 3.4.11.1, 3.4.11.2). Catalysed by leucyl aminopeptidase: GM160_09470; aminopeptidase N: pepN.
  Glutathione => Glutathione disulfide. 2 Glutathione + ROOH <=> Glutathione disulfide + H2O + ROH (R12578, EC 1.11.1.27). Catalysed by glutathione-dependent peroxiredoxin: GM160_00350.
  NADP+ => NADPH. Isocitrate + NADP+ <=> 2-Oxoglutarate + CO2 + NADPH + H+ (R00267, EC 1.1.1.42). Catalysed by isocitrate dehydrogenase: GM160_02885.
  NADP+ => NADPH. 6-Phospho-D-gluconate + NADP+ <=> D-Ribulose 5-phosphate + CO2 + NADPH + H+ (R01528, EC 1.1.1.44). Catalysed by 6-phosphogluconate dehydrogenase: gnd (GM160_06540).
  NADP+ => NADPH. beta-D-Glucose 6-phosphate + NADP+ <=> D-Glucono-1,5-lactone 6-phosphate + NADPH + H+ (R02736, EC 1.1.1.363, 1.1.1.49). Catalysed by glucose-6-phosphate 1-dehydrogenase: GM160_06535.
  Putrescine => Spermidine. S-Adenosylmethioninamine + Putrescine <=> 5'-Methylthioadenosine + Spermidine (R01920, EC 2.5.1.16). Catalysed by spermidine synthase: speE (GM160_11585).
  Cadaverine => Aminopropylcadaverine. S-Adenosylmethioninamine + Cadaverine <=> 5'-Methylthioadenosine + Aminopropylcadaverine (R08359, EC 2.5.1.16). Catalysed by spermidine synthase: speE.

[Modules complete in this genome]
  Glutathione biosynthesis, glutamate => glutathione (M00118)
